Pathway: SNARE interactions in vesicular transport - Pteropus vampyrus (large flying fox)
KEGG pathway pvp04130
Organism: Pteropus vampyrus (large flying fox) (Eukaryotes > Animals > Mammals > Chiroptera)
Genes are placed on KEGG's reference pathway by orthology. The organism may not use every step.
Class: Genetic Information Processing > Folding, sorting and degradation

Interactions and regulation (reference wiring, genes placed by orthology):
  VAMP1/VAMP2/VAMP3 activates the complex of SNAP23 + STX1A group (STX1A, STX2, STX1B, STX3, STX4).
  VAMP4 activates the complex of SNAP23 + STX1A group.
  VAMP4 activates the complex of STX6 + VTI1A/VTI1B.
  YKT6 activates the complex of VTI1A/VTI1B + STX8 + STX7/105310641 [STX7].
  BET1/BET1L activates the complex of 105296337 [SEC22] + GOSR2 + STX5.
  105296337 [SEC22] activates the complex of BNIP1 + USE1 + STX18.

Genes:
  SNAP23 (105288673): synaptosomal-associated protein 23 [K08508]
  SNAP29 (105289312): synaptosomal-associated protein 29 isoform X1 [K08509]
  STX11 (105289443): syntaxin-11 [K08487]
  STX19 (105289639): syntaxin-19 [K08487]
  STX7 (105291175): syntaxin-7 [K08488]
  VAMP2 (105291244): vesicle-associated membrane protein 2 isoform X2 [K13504]
  STX8 (105291353): syntaxin-8 [K08501]
  VTI1A (105291482): vesicle transport through interaction with t-SNAREs homolog 1A isoform X4 [K08493]
  GOSR1 (105291882): Golgi SNAP receptor complex member 1 isoform X1 [K08495]
  105292391: vesicle-associated membrane protein 714-like [K08515]
  STX6 (105292835): syntaxin-6 isoform X3 [K08498]
  BET1 (105294366): BET1 homolog [K08504]
  VAMP1 (105295975): vesicle-associated membrane protein 1 isoform X1 [K08510]
  STX17 (105296251): syntaxin-17 [K08491]
  105296337: vesicle-trafficking protein SEC22b [K08517]
  USE1 (105296637): vesicle transport protein USE1 [K08507]
  VAMP3 (105297682): LOW QUALITY PROTEIN: vesicle-associated membrane protein 3 [K13505]
  STX5 (105297819): syntaxin-5 isoform X1 [K08490]
  VAMP5 (105298513): vesicle-associated membrane protein 5 isoform X1 [K08514]
  VAMP8 (105298515): vesicle-associated membrane protein 8 [K08512]
  BNIP1 (105299306): vesicle transport protein SEC20 isoform X1 [K08497]
  STX2 (105299565): syntaxin-2 isoform X1 [K08486]
  STX1A (105299678): syntaxin-1A isoform X1 [K04560]
  VAMP4 (105299802): vesicle-associated membrane protein 4 [K08513]
  STX18 (105301840): syntaxin-18 [K08492]
  GOSR2 (105303455): Golgi SNAP receptor complex member 2 isoform X1 [K08496]
  STX4 (105304514): syntaxin-4 isoform X2 [K13502]
  STX1B (105304515): syntaxin-1B [K08486]
  STX3 (105305053): LOW QUALITY PROTEIN: syntaxin-3 [K08486]
  VTI1B (105308155): vesicle transport through interaction with t-SNAREs homolog 1B isoform X1 [K08493]
  YKT6 (105308747): synaptobrevin homolog YKT6 isoform X1 [K08516]
  105309241: vesicle-associated membrane protein 7-like [K08515]
  BET1L (105309808): BET1-like protein isoform X1 [K08504]
  105310641: syntaxin-7 [K08488]
